L-isoleucine biosynthesis in Nostoc punctiforme PCC 73102

Class: Amino-acid biosynthesis. Proteins placed by automatic annotation (unreviewed entries).

Sub-pathway: 2-oxobutanoate from L-threonine
Step 1 of 1: threonine ammonia-lyase (EC 4.3.1.19). Genes: ilvA (Npun_R0786, B2IT34)
  L-threonine = 2-oxobutanoate + NH4(+) [RHEA:22108]

Sub-pathway: 2-oxobutanoate from pyruvate
Step 1 of 3: (R)-citramalate synthase (EC 2.3.3.21). Genes: Npun_F4065 (B2J7J8)
  pyruvate + acetyl-CoA + H2O = (3R)-citramalate + CoA + H(+) [RHEA:19045]

Sub-pathway: L-isoleucine from 2-oxobutanoate
Step 1 of 4: acetolactate synthase (EC 2.2.1.6). Genes: Npun_R1735 (B2J1N9), Npun_F1890 (B2J3S4)
  2 pyruvate + H(+) = (2S)-2-acetolactate + CO2 [RHEA:25249]
